Molybdopterin biosynthesis in Plantimonas leprariae

Class: Cofactor biosynthesis. Proteins placed by automatic annotation (unreviewed entries).

Member: molybdopterin synthase (EC 2.8.1.12). Genes: F6X38_06660 (A0A7V7PQQ8)
  2 [molybdopterin-synthase sulfur-carrier protein]-C-terminal-Gly-aminoethanethioate + cyclic pyranopterin phosphate + H2O = molybdopterin + 2 [molybdopterin-synthase sulfur-carrier protein]-C-terminal Gly-Gly + 2 H(+) [RHEA:26333]
Member: molybdopterin molybdotransferase (EC 2.10.1.1). Genes: F6X38_02860 (A0A7V7PSM9)
  adenylyl-molybdopterin + molybdate = Mo-molybdopterin + AMP + H(+) [RHEA:35047]
Member: GTP 3',8-cyclase (EC 4.1.99.22). Genes: moaA (F6X38_03440, A0A7V7PS68)
  GTP + AH2 + S-adenosyl-L-methionine = (8S)-3',8-cyclo-7,8-dihydroguanosine 5'-triphosphate + 5'-deoxyadenosine + L-methionine + A + H(+) [RHEA:49576]
Member: cyclic pyranopterin monophosphate synthase (EC 4.6.1.17). Genes: moaC (F6X38_02855, A0A7V7PRY8)
  (8S)-3',8-cyclo-7,8-dihydroguanosine 5'-triphosphate = cyclic pyranopterin phosphate + diphosphate [RHEA:49580]
Other members. Genes: moaB (F6X38_08790, A0A7V7PQ65)
